A KEGG organism pathway
Organism: Pseudomonas fortuita (Prokaryotes > Bacteria > other Gammaproteobacteria > Pseudomonas)
Derived from the reference map by orthology, which does not show that the pathway is active here.

## Reaction sequence 1
1. Hydroxyproline <=> cis-4-Hydroxy-D-proline (R03296, EC 5.1.1.8). Catalysed by 4-hydroxyproline epimerase: OZ911_21800.
2. cis-4-Hydroxy-D-proline => 1-Pyrroline-4-hydroxy-2-carboxylate. cis-4-Hydroxy-D-proline + Acceptor <=> 1-Pyrroline-4-hydroxy-2-carboxylate + Reduced acceptor (R11428, EC 1.5.99.-). Catalysed by D-hydroxyproline dehydrogenase: OZ911_21815.
3. 1-Pyrroline-4-hydroxy-2-carboxylate => 2,5-Dioxopentanoate. 1-Pyrroline-4-hydroxy-2-carboxylate + H2O <=> 2,5-Dioxopentanoate + Ammonia (R02280, EC 3.5.4.22). Catalysed by 1-pyrroline-4-hydroxy-2-carboxylate deaminase: OZ911_21075, OZ911_21805.
4. 2,5-Dioxopentanoate => 2-Oxoglutarate. 2,5-Dioxopentanoate + NADP+ + H2O <=> 2-Oxoglutarate + NADPH + H+ (R00264, EC 1.2.1.26). Catalysed by 2,5-dioxopentanoate dehydrogenase: OZ911_10840, OZ911_16185, OZ911_21810.

## Further reactions
- L-Arginine <=> D-Arginine (R00567, EC 5.1.1.10). Catalysed by amino-acid racemase: alr (OZ911_17040).
- L-Alanine <=> D-Alanine (R00401, EC 5.1.1.1). Catalysed by alanine racemase: alr (OZ911_28130).
- D-Alanine => D-Alanyl-D-alanine. ATP + 2 D-Alanine <=> ADP + Orthophosphate + D-Alanyl-D-alanine (R01150, EC 6.3.2.4). Catalysed by D-alanine-D-alanine ligase: OZ911_23675.
- L-Glutamine <=> D-Glutamine (R00579, EC 5.1.1.10). Catalysed by amino-acid racemase: alr.
- D-Glutamine => D-Glutamate. D-Glutamine + H2O <=> D-Glutamate + Ammonia (R01579, EC 3.5.1.2, 3.5.1.38). Catalysed by glutaminase: glsB (OZ911_17815); glutamin-(asparagin-)ase: OZ911_18460.
- D-Glutamate => UDP-N-acetylmuramoyl-L-alanyl-D-glutamate. ATP + UDP-N-acetylmuramoyl-L-alanine + D-Glutamate <=> ADP + Orthophosphate + UDP-N-acetylmuramoyl-L-alanyl-D-glutamate (R02783, EC 6.3.2.9). Catalysed by UDP-N-acetylmuramoylalanine--D-glutamate ligase: murD (OZ911_23695).
- L-Glutamate <=> D-Glutamate (R00260, EC 5.1.1.3). Catalysed by glutamate racemase: murI (OZ911_03800).
- L-Serine <=> D-Serine (R00589, EC 5.1.1.10). Catalysed by amino-acid racemase: alr.
- D-Serine <=> Pyruvate. D-Serine <=> Pyruvate + Ammonia (R00221, EC 4.3.1.18). Catalysed by D-serine dehydratase: OZ911_11320.
- L-Ornithine <=> D-Ornithine (R00672, EC 5.1.1.10). Catalysed by amino-acid racemase: alr.
- D-Phenylalanine => Phenylpyruvate. D-Phenylalanine + H2O + Quinone <=> Phenylpyruvate + Ammonia + Hydroquinone (R01374, EC 1.4.5.1). Catalysed by D-amino-acid dehydrogenase: OZ911_20565, dadA (OZ911_28135).
- L-Cysteine <=> D-Cysteine (R00903, EC 5.1.1.10). Catalysed by amino-acid racemase: alr.
- LL-2,6-Diaminoheptanedioate <=> meso-2,6-Diaminoheptanedioate (R02735, EC 5.1.1.7). Catalysed by diaminopimelate epimerase: dapF (OZ911_27940).
- meso-2,6-Diaminoheptanedioate => L-Lysine. meso-2,6-Diaminoheptanedioate <=> L-Lysine + CO2 (R00451, EC 4.1.1.20). Catalysed by diaminopimelate decarboxylase: lysA (OZ911_07780), lysA (OZ911_27935).
- L-Lysine <=> D-Lysine (R00460, EC 5.1.1.10). Catalysed by amino-acid racemase: alr.

Name of this pathway: D-Amino acid metabolism - Pseudomonas fortuita
KEGG pathway pfou00470
Class: Metabolism > Metabolism of other amino acids

## Modules complete in this genome
- Hydroxyproline degradation, trans-4-hydroxy-L-proline => 2-oxoglutarate (M00948)
